# Secondary metabolism > phenolics > p-coumaroyl-CoA biosynthesis

Organism: Aquilegia oxysepala
Source: MapMan bin assignment (PLAZA 5.0)

Secondary metabolism > phenolics > p-coumaroyl-CoA biosynthesis > phenylalanine ammonia lyase activity (6):
Aqoxy1G00423, Aqoxy1G00432, Aqoxy1G01205, Aqoxy2G01818, Aqoxy7G01833, Aqoxy7G02131

Secondary metabolism > phenolics > p-coumaroyl-CoA biosynthesis > cinnamate 4-hydroxylase (C4H) (1):
Aqoxy1G01256

Secondary metabolism > phenolics > p-coumaroyl-CoA biosynthesis > p-coumarate:CoA ligase (4CL) (3):
Aqoxy3G02135, Aqoxy4G01853, Aqoxy7G03083

Identifier: 9.2.1
Parent bin: Secondary metabolism > phenolics
Child terms with annotated genes: Secondary metabolism > phenolics > p-coumaroyl-CoA biosynthesis > phenylalanine ammonia lyase activity (6); Secondary metabolism > phenolics > p-coumaroyl-CoA biosynthesis > cinnamate 4-hydroxylase (C4H) (1); Secondary metabolism > phenolics > p-coumaroyl-CoA biosynthesis > p-coumarate:CoA ligase (4CL) (3)
